Aminobenzoate degradation - Deinococcus proteolyticus
KEGG pathway dpt00627
Organism: Deinococcus proteolyticus (Prokaryotes > Bacteria > Deinococcota > Deinococcus)
Projected from a reference pathway through KEGG orthologs, so not all of it need apply to this organism.
Class: Metabolism > Xenobiotics biodegradation and metabolism

Reactions:
  Benzoyl phosphate => Benzoate. Benzoyl phosphate + H2O <=> Benzoate + Orthophosphate (R01421, EC 3.6.1.7). Catalysed by acylphosphatase: Deipr_1401.
  Phenol => 4-Hydroxybenzoate. 4-Hydroxybenzoate <=> Phenol + CO2 (R01238, EC 4.1.1.61). Catalysed by flavin prenyltransferase: Deipr_1626.
  Benzamide => Benzoate. Benzamide + H2O <=> Benzoate + Ammonia (R05590, EC 3.5.1.4). Catalysed by amidase: Deipr_1090.
